EMBL GEMs Microvirga guangxiensis CGMCC 1 7666: Methionine Metabolism
Organism: Microvirga guangxiensis CGMCC 1 7666
20 reactions and 15 genes.
The model file names no subsystems; reactions are grouped by the subsystem or pathway that their identifiers have in BiGG, VMH, KEGG or MetaCyc, so a group may be only a fragment of its pathway.

- Acetyl-CoA + L-Homoserine ⇌ CoA + O Acetyl L homoserine in the cytosol. Homoserine O trans acetylase (EC 2.3.1.31), encoded by WP_091134549.1 or (WP_091131041.1 and WP_091131045.1).
- Hydrogen sulfide + O Acetyl L homoserine → Acetate + H+ + L-Homocysteine in the cytosol. O acetylhomoserine  thiol  lyase (EC 2.5.1.49), encoded by WP_091134069.1 or WP_091134549.1.
- S-Adenosyl-L-homocysteine + H2O ⇌ Adenosine + L-Homocysteine in the cytosol. Adenosylhomocysteinase (EC 3.3.1.1), encoded by WP_091132981.1.
- L-Homocysteine + L-Serine → L-Cystathionine + H2O in the cytosol. Cystathionine beta synthase (EC 4.2.1.22), encoded by WP_091134071.1.
- L-Cystathionine + H2O → 2-Oxobutanoate + L-Cysteine + Ammonium in the cytosol. Cystathionine g lyase (EC 4.4.1.1), encoded by WP_091134069.1.
- L-Cysteine + O Acetyl L homoserine → Acetate + L-Cystathionine + H+ in the cytosol. Metb1 (EC 2.5.1.48), encoded by WP_091134069.1.
- L-Cystathionine + H2O → L-Homocysteine + Ammonium + Pyruvate in the cytosol. Cystathionine b-lyase (EC 4.4.1.8), encoded by WP_091134549.1 or WP_091138492.1.
- S-Adenosyl-L-methionine + L-Homocysteine → S-Adenosyl-L-homocysteine + H+ + L-Methionine in the cytosol. Homocysteine S-methyltransferase (EC 2.1.1.10), encoded by WP_091133726.1.
- S-Adenosyl-L-methionine + Cytosine ⇌ S-Adenosyl-L-homocysteine + H+ + 5-Methylcytosine in the cytosol. Cytosine 5 methyltransferase (EC 2.1.1.37), no gene assigned.
- ATP + H2O + L-Methionine → S-Adenosyl-L-methionine + Phosphate + Diphosphate in the cytosol. Methionine adenosyltransferase (EC 2.5.1.6), encoded by WP_091132421.1.
- Hydrogen peroxide + L-Methionine → H2O + L-Methionine Sulfoxide in the cytosol. Methionine oxidation (spontaneous), spontaneous (no gene).
- L-Methionine Sulfoxide + Reduced thioredoxin → H2O + L-Methionine + Oxidized thioredoxin in the cytosol. L-methionine-S-oxide reductase (EC 1.8.4.14), encoded by (WP_091130365.1 and WP_091131763.1) or (WP_091131763.1 and WP_091132963.1).
- Hydrogen peroxide + L-Methionine → H2O + L-methionine-R-sulfoxide in the cytosol. Methionine oxidation 2 (spontaneous), spontaneous (no gene).
- L-methionine-R-sulfoxide + Reduced thioredoxin → H2O + L-Methionine + Oxidized thioredoxin in the cytosol. L-methionine-R-sulfoxide reductase (EC 1.8.4.14), encoded by (WP_091130365.1 and WP_091135172.1) or (WP_091132963.1 and WP_091135172.1).
- 5-Methyltetrahydrofolate + L-Homocysteine → H+ + L-Methionine + 5,6,7,8-Tetrahydrofolate in the cytosol. Methionine synthase (EC 2.1.1.13), encoded by WP_091133812.1.
- 5-Methyltetrahydrofolate + L-Homocysteine → L-Methionine + 5,6,7,8-Tetrahydrofolate in the cytosol. METS (EC 2.1.1.13), encoded by WP_091133812.1.
- L-Cysteine + O-Succinyl-L-homoserine → L-Cystathionine + H+ + Succinate in the cytosol. O-succinylhomoserine lyase (L-cysteine) (EC 2.5.1.48), encoded by WP_091134069.1 or WP_091134549.1 or (WP_091134069.1 and WP_091139584.1).
- L-Homoserine + Succinyl-CoA → CoA + O-Succinyl-L-homoserine in the cytosol. Homoserine O-succinyltransferase (EC 2.3.1.46), no gene assigned.
- Hydrogen sulfide + O-Succinyl-L-homoserine → H+ + L-Homocysteine + Succinate in the cytosol. O-succinylhomoserine lyase (H2S) (EC 2.5.1.48), encoded by WP_091134069.1 or WP_091134549.1.
- H2O + O-Succinyl-L-homoserine → 2-Oxobutanoate + H+ + Ammonium + Succinate in the cytosol. O succinylhomoserine lyase  elimination   reversible (EC 4.2.99.9), encoded by WP_091134069.1 or (WP_091134069.1 and WP_091139584.1).

Genes: WP_091132981.1, WP_091134069.1, WP_091134549.1, WP_091138492.1, WP_091134071.1, WP_091133726.1, WP_091131041.1, WP_091131045.1, WP_091132421.1, WP_091133812.1, WP_091130365.1, WP_091131763.1, WP_091132963.1, WP_091135172.1, WP_091139584.1